Organism: Senegalimassilia anaerobia. Proteins placed by automatic annotation (unreviewed entries).

Member: 6-carboxytetrahydropterin synthase (EC 4.1.2.50). Genes: C1880_02595 (A0A369LAL7)
  7,8-dihydroneopterin 3'-triphosphate + H2O = 6-carboxy-5,6,7,8-tetrahydropterin + triphosphate + acetaldehyde + 2 H(+) [RHEA:27966]
Member: 7-carboxy-7-deazaguanine synthase (EC 4.3.99.3). Genes: queE (C1880_02600, A0A369LDV8)
  6-carboxy-5,6,7,8-tetrahydropterin + H(+) = 7-carboxy-7-carbaguanine + NH4(+) [RHEA:27974]
Member: 7-cyano-7-deazaguanine synthase (EC 6.3.4.20). Genes: queC (C1880_02605, A0A369LBW9)
  7-carboxy-7-carbaguanine + NH4(+) + 2 ATP = 7-cyano-7-carbaguanine + 2 AMP + 2 diphosphate + 2 H(+) [RHEA:27982]

Pathway: 7-cyano-7-deazaguanine biosynthesis (purine metabolism) in Senegalimassilia anaerobia.
